Thiamine metabolism - Wallemia mellicola
KEGG pathway wse00730
Organism: Wallemia mellicola (Eukaryotes > Fungi > Basidiomycetes > Wallemiomycetes)
Derived from the reference map by orthology, which does not show that the pathway is active here.
Only part of this genome's gene assignments is listed here.
Class: Metabolism > Metabolism of cofactors and vitamins

Thiamine biosynthesis, pyridoxal-5P => TMP/thiamine/TPP (module M00898, complete in this genome)
(1) Glycine + NAD+ => ADP-5-ethyl-4-methylthiazole-2-carboxylate. NAD+ + Glycine + [Protein]-L-cysteine <=> ADP-5-ethyl-4-methylthiazole-2-carboxylate + Nicotinamide + [Protein]-dehydroalanine + 3 H2O (R10685, EC 2.4.2.60). Catalysed by cysteine-dependent adenosine diphosphate thiazole synthase: CYPBP37 (WALSEDRAFT_32181).
(2) ADP-5-ethyl-4-methylthiazole-2-carboxylate => 2-(2-Carboxy-4-methylthiazol-5-yl)ethyl phosphate. Reaction R10711.
(3) New starting compound: Pyridoxal phosphate => 4-Amino-2-methyl-5-(phosphooxymethyl)pyrimidine. Pyridoxal phosphate + L-Histidine <=> 4-Amino-2-methyl-5-(phosphooxymethyl)pyrimidine (R10686). Catalysed by pyrimidine precursor biosynthesis enzyme: WALSEDRAFT_52731.
(4) 4-Amino-2-methyl-5-(phosphooxymethyl)pyrimidine => 4-Amino-5-hydroxymethyl-2-methylpyrimidine diphosphate. ATP + 4-Amino-2-methyl-5-(phosphooxymethyl)pyrimidine <=> ADP + 4-Amino-5-hydroxymethyl-2-methylpyrimidine diphosphate (R04509, EC 2.7.4.7). Catalysed by hydroxymethylpyrimidine/phosphomethylpyrimidine kinase / thiaminase: WALSEDRAFT_59758.
(5) 4-Amino-5-hydroxymethyl-2-methylpyrimidine diphosphate + 2-(2-Carboxy-4-methylthiazol-5-yl)ethyl phosphate => Thiamin monophosphate. 4-Amino-5-hydroxymethyl-2-methylpyrimidine diphosphate + 2-(2-Carboxy-4-methylthiazol-5-yl)ethyl phosphate <=> Thiamin monophosphate + Diphosphate + CO2 (R10712, EC 2.5.1.3). Catalysed by thiamine-phosphate diphosphorylase / hydroxyethylthiazole kinase: WALSEDRAFT_35249.
(6) Thiamin monophosphate => Thiamine. Thiamin monophosphate + H2O <=> Thiamine + Orthophosphate (R02135, EC 3.1.3.1, 3.1.3.2). Catalysed by alkaline phosphatase: WALSEDRAFT_68595; low molecular weight phosphotyrosine protein phosphatase: WALSEDRAFT_34667.
(7) Thiamine => Thiamin diphosphate. ATP + Thiamine <=> AMP + Thiamin diphosphate (R00619, EC 2.7.6.2). Catalysed by thiamine pyrophosphokinase: WALSEDRAFT_60136.

Further reactions
5-(2-Hydroxyethyl)-4-methylthiazole => 4-Methyl-5-(2-phosphooxyethyl)thiazole. ATP + 5-(2-Hydroxyethyl)-4-methylthiazole <=> ADP + 4-Methyl-5-(2-phosphooxyethyl)thiazole (R04448, EC 2.7.1.50). Catalysed by thiamine-phosphate diphosphorylase / hydroxyethylthiazole kinase: WALSEDRAFT_35249.
4-Amino-5-hydroxymethyl-2-methylpyrimidine => 4-Amino-2-methyl-5-(phosphooxymethyl)pyrimidine. ATP + 4-Amino-5-hydroxymethyl-2-methylpyrimidine <=> ADP + 4-Amino-2-methyl-5-(phosphooxymethyl)pyrimidine (R03471, EC 2.7.1.49). Catalysed by hydroxymethylpyrimidine/phosphomethylpyrimidine kinase / thiaminase: WALSEDRAFT_59758.
4-Amino-5-hydroxymethyl-2-methylpyrimidine diphosphate + 4-Methyl-5-(2-phosphooxyethyl)thiazole => Thiamin monophosphate. 4-Amino-5-hydroxymethyl-2-methylpyrimidine diphosphate + 4-Methyl-5-(2-phosphooxyethyl)thiazole <=> Diphosphate + Thiamin monophosphate (R03223, EC 2.5.1.3). Catalysed by thiamine-phosphate diphosphorylase / hydroxyethylthiazole kinase: WALSEDRAFT_35249.
Thiamin diphosphate => Thiamin triphosphate. Thiamin diphosphate + ADP <=> Thiamin triphosphate + AMP (R11319, EC 2.7.4.3). Catalysed by adenylate kinase: WALSEDRAFT_31703.
Thiamine => 4-Amino-5-hydroxymethyl-2-methylpyrimidine + 5-(2-Hydroxyethyl)-4-methylthiazole. Thiamine + H2O <=> 4-Amino-5-hydroxymethyl-2-methylpyrimidine + 5-(2-Hydroxyethyl)-4-methylthiazole + H+ (R02133, EC 3.5.99.2). Catalysed by hydroxymethylpyrimidine/phosphomethylpyrimidine kinase / thiaminase: WALSEDRAFT_59758.
4-Amino-5-aminomethyl-2-methylpyrimidine => 4-Amino-5-hydroxymethyl-2-methylpyrimidine. 4-Amino-5-aminomethyl-2-methylpyrimidine + H2O <=> 4-Amino-5-hydroxymethyl-2-methylpyrimidine + Ammonia (R09993, EC 3.5.99.2). Catalysed by hydroxymethylpyrimidine/phosphomethylpyrimidine kinase / thiaminase: WALSEDRAFT_59758.
[Enzyme]-cysteine + L-Cysteine => [Enzyme]-S-sulfanylcysteine. [Enzyme]-cysteine + L-Cysteine <=> [Enzyme]-S-sulfanylcysteine + L-Alanine (R07460, EC 2.8.1.7). Catalysed by cysteine desulfurase: WALSEDRAFT_51633.

Modules complete in this genome
Thiamine biosynthesis, pyridoxal-5P => TMP/thiamine/TPP (M00898)
